Organism: Drosophila sechellia. Proteins placed by automatic annotation (unreviewed entries).

Member: purine-nucleoside phosphorylase (EC 2.4.2.1). Genes: Dsec\GM15517 (Dsec_GM15517, B4I8S3)
  guanosine + phosphate = alpha-D-ribose 1-phosphate + guanine [RHEA:13233]
  inosine + phosphate = alpha-D-ribose 1-phosphate + hypoxanthine [RHEA:27646]
  2'-deoxyguanosine + phosphate = 2-deoxy-alpha-D-ribose 1-phosphate + guanine [RHEA:27738]
  2'-deoxyinosine + phosphate = 2-deoxy-alpha-D-ribose 1-phosphate + hypoxanthine [RHEA:27750]
Member: purine-nucleoside phosphorylase (EC 2.4.2.1). Genes: Dsec\GM14117 (Dsec_GM14117, B4HTD6)
  guanosine + phosphate = alpha-D-ribose 1-phosphate + guanine [RHEA:13233]
  inosine + phosphate = alpha-D-ribose 1-phosphate + hypoxanthine [RHEA:27646]
  2'-deoxyinosine + phosphate = 2-deoxy-alpha-D-ribose 1-phosphate + hypoxanthine [RHEA:27750]
  2'-deoxyguanosine + phosphate = 2-deoxy-alpha-D-ribose 1-phosphate + guanine [RHEA:27738]
Member: purine-nucleoside phosphorylase (EC 2.4.2.1). Genes: Dsec\GM17788 (Dsec_GM17788, B4IJD9)
  a purine D-ribonucleoside + phosphate = a purine nucleobase + alpha-D-ribose 1-phosphate [RHEA:19805]

Pathway: purine nucleoside salvage (purine metabolism) in Drosophila sechellia.
